Organism: Ancylobacter tetraedralis. Proteins placed by automatic annotation (unreviewed entries).

Sub-pathway: 5-phospho-alpha-D-ribose 1-diphosphate from D-ribose 5-phosphate (route I)
Step 1 of 1: ribose-phosphate diphosphokinase (EC 2.7.6.1). Genes: prs (FHS55_002475, A0A839ZAW9)
  D-ribose 5-phosphate + ATP = 5-phospho-alpha-D-ribose 1-diphosphate + AMP + H(+) [RHEA:15609]

Sub-pathway: 5-phospho-alpha-D-ribose 1-diphosphate from D-ribose 5-phosphate (route II)
Step 3 of 3: ribose 1,5-bisphosphate phosphokinase (EC 2.7.4.23). Genes: phnN (FHS55_002442, A0A839ZAP0)
  alpha-D-ribose 1,5-bisphosphate + ATP = 5-phospho-alpha-D-ribose 1-diphosphate + ADP [RHEA:20109]

Pathway: 5-phospho-alpha-D-ribose 1-diphosphate biosynthesis (metabolic intermediate biosynthesis) in Ancylobacter tetraedralis.
